# Alanine, aspartate and glutamate metabolism - Mucispirillum schaedleri
KEGG pathway msch00250
Organism: Mucispirillum schaedleri (Prokaryotes > Bacteria > Deferribacterota > Mucispirillum)
Derived from the reference map by orthology, which does not show that the pathway is active here.
Class: Metabolism > Amino acid metabolism

[Reactions]
  L-Glutamate <=> Ammonia + 2-Oxoglutarate. L-Glutamate + NADP+ + H2O <=> 2-Oxoglutarate + Ammonia + NADPH + H+ (R00248, EC 1.4.1.13, 1.4.1.4). Catalysed by glutamate dehydrogenase (NADP+): gdh (N508_002086); glutamate synthase (NADPH) large chain: gltA (N508_000132); glutamate synthase (NADPH) small chain: gltD (N508_000131).
  L-Glutamine + 2-Oxoglutarate => L-Glutamate. 2 L-Glutamate + NADP+ <=> L-Glutamine + 2-Oxoglutarate + NADPH + H+ (R00114, EC 1.4.1.13). Catalysed by glutamate synthase (NADPH) large chain: gltA; glutamate synthase (NADPH) small chain: gltD.
  L-Glutamate => L-Glutamine. ATP + L-Glutamate + Ammonia <=> ADP + Orthophosphate + L-Glutamine (R00253, EC 6.3.1.2). Catalysed by glutamine synthetase: glnA (N508_000133).
  L-Glutamine => Ammonia + L-Glutamate. L-Glutamine + H2O <=> L-Glutamate + Ammonia (R00256, EC 6.3.5.5). Catalysed by carbamoyl-phosphate synthase large subunit: carB_2 (N508_000497), carB_1 (N508_000136); carbamoyl-phosphate synthase small subunit: carA (N508_000135).
  L-Glutamine => Carbamoyl phosphate. 2 ATP + L-Glutamine + HCO3- + H2O <=> 2 ADP + Orthophosphate + L-Glutamate + Carbamoyl phosphate (R00575, EC 6.3.5.5). Catalysed by carbamoyl-phosphate synthase large subunit: carB_2, carB_1; carbamoyl-phosphate synthase small subunit: carA.
  L-Glutamine => D-Glucosamine 6-phosphate. L-Glutamine + D-Fructose 6-phosphate <=> L-Glutamate + D-Glucosamine 6-phosphate (R00768, EC 2.6.1.16). Catalysed by glutamine---fructose-6-phosphate transaminase (isomerizing): glmS (N508_001596).
  L-Glutamine => 5-Phosphoribosylamine. 5-Phosphoribosylamine + Diphosphate + L-Glutamate <=> L-Glutamine + 5-Phospho-alpha-D-ribose 1-diphosphate + H2O (R01072, EC 2.4.2.14). Catalysed by amidophosphoribosyltransferase: purF (N508_002076).
  L-Asparagine => L-Aspartate. L-Asparagine + H2O <=> L-Aspartate + Ammonia (R00485, EC 3.5.1.1). Catalysed by L-asparaginase: ansA (N508_000744).
  L-Aspartate => Fumarate. L-Aspartate <=> Fumarate + Ammonia (R00490, EC 4.3.1.1). Catalysed by aspartate ammonia-lyase: aspA (N508_000760).
  L-Aspartate <=> D-Aspartate (R00491, EC 5.1.1.13). Catalysed by aspartate racemase: N508_000977.
  L-Aspartate => N6-(1,2-Dicarboxyethyl)-AMP. GTP + IMP + L-Aspartate <=> GDP + Orthophosphate + N6-(1,2-Dicarboxyethyl)-AMP (R01135, EC 6.3.4.4). Catalysed by adenylosuccinate synthase: purA (N508_001156).
  N6-(1,2-Dicarboxyethyl)-AMP => Fumarate. N6-(1,2-Dicarboxyethyl)-AMP <=> Fumarate + AMP (R01083, EC 4.3.2.2). Catalysed by adenylosuccinate lyase: purB (N508_000286).
  L-Aspartate => N-Carbamoyl-L-aspartate. Carbamoyl phosphate + L-Aspartate <=> Orthophosphate + N-Carbamoyl-L-aspartate (R01397, EC 2.1.3.2). Catalysed by aspartate carbamoyltransferase catalytic subunit: pyrB (N508_000253).
  L-Aspartate => N-(L-Arginino)succinate. ATP + L-Citrulline + L-Aspartate <=> AMP + Diphosphate + N-(L-Arginino)succinate (R01954, EC 6.3.4.5). Catalysed by argininosuccinate synthase: argG (N508_000982).
  N-(L-Arginino)succinate => Fumarate. N-(L-Arginino)succinate <=> Fumarate + L-Arginine (R01086, EC 4.3.2.1). Catalysed by argininosuccinate lyase: argH (N508_000641).
